# Pantothenate and CoA biosynthesis - Halothece sp. PCC 7418
KEGG pathway hao00770
Organism: Halothece sp. PCC 7418 (Prokaryotes > Bacteria > Cyanobacteriota > Halothece)
Projected from a reference pathway through KEGG orthologs, so not all of it need apply to this organism.
Class: Metabolism > Metabolism of cofactors and vitamins

Coenzyme A biosynthesis, pantothenate => CoA (module M00120, complete in this genome):
(1) Pantothenate => D-4'-Phosphopantothenate. ATP + Pantothenate <=> ADP + D-4'-Phosphopantothenate (R03018, EC 2.7.1.33). Catalysed by type III pantothenate kinase: PCC7418_0377.
(2) D-4'-Phosphopantothenate => (R)-4'-Phosphopantothenoyl-L-cysteine. CTP + D-4'-Phosphopantothenate + L-Cysteine <=> CMP + Diphosphate + (R)-4'-Phosphopantothenoyl-L-cysteine (R04231, EC 6.3.2.5). Catalysed by phosphopantothenoylcysteine decarboxylase / phosphopantothenate---cysteine ligase: PCC7418_1636.
(3) (R)-4'-Phosphopantothenoyl-L-cysteine => Pantetheine 4'-phosphate. (R)-4'-Phosphopantothenoyl-L-cysteine <=> Pantetheine 4'-phosphate + CO2 (R03269, EC 4.1.1.36). Catalysed by phosphopantothenoylcysteine decarboxylase / phosphopantothenate---cysteine ligase: PCC7418_1636.
(4) Pantetheine 4'-phosphate <=> Dephospho-CoA. ATP + Pantetheine 4'-phosphate <=> Diphosphate + Dephospho-CoA (R03035, EC 2.7.7.3). Catalysed by pantetheine-phosphate adenylyltransferase: PCC7418_2952.
(5) Dephospho-CoA => CoA. ATP + Dephospho-CoA <=> ADP + CoA (R00130, EC 2.7.1.24). Catalysed by dephospho-CoA kinase: PCC7418_0326.

Pantothenate biosynthesis, valine/L-aspartate => pantothenate (module M00119, partly present):
(1) L-Valine <=> 3-Methyl-2-oxobutanoic acid. L-Valine + 2-Oxoglutarate <=> 3-Methyl-2-oxobutanoic acid + L-Glutamate (R01214, EC 2.6.1.42). Catalysed by branched-chain amino acid aminotransferase: PCC7418_0763.
(2) 3-Methyl-2-oxobutanoic acid => 2-Dehydropantoate. 5,10-Methylenetetrahydrofolate + 3-Methyl-2-oxobutanoic acid + H2O <=> Tetrahydrofolate + 2-Dehydropantoate (R01226, EC 2.1.2.11). Catalysed by 3-methyl-2-oxobutanoate hydroxymethyltransferase: PCC7418_0142.
(3) 2-Dehydropantoate <=> (R)-Pantoate. Reaction R02472. No gene is listed for this step.
(4) New starting compound: L-Aspartate => beta-Alanine. L-Aspartate <=> beta-Alanine + CO2 (R00489, EC 4.1.1.11). Catalysed by aspartate 1-decarboxylase: PCC7418_0273.
(5) (R)-Pantoate + beta-Alanine => Pantothenate. ATP + (R)-Pantoate + beta-Alanine <=> AMP + Diphosphate + Pantothenate (R02473, EC 6.3.2.1). Catalysed by pantoate ligase / CMP/dCMP kinase: PCC7418_0169.

Further reactions:
* 3-Aminopropanal => beta-Alanine. 3-Aminopropanal + NAD+ + H2O <=> beta-Alanine + NADH + H+ (R00904, EC 1.2.1.3). Catalysed by aldehyde dehydrogenase (NAD+): PCC7418_2179.
* CoA + Apo-[acyl-carrier protein] => Acyl-carrier protein + Adenosine 3',5'-bisphosphate. CoA + Apo-[acyl-carrier protein] <=> Adenosine 3',5'-bisphosphate + Acyl-carrier protein (R01625, EC 2.7.8.-). Catalysed by 4'-phosphopantetheinyl transferase: PCC7418_2481.
* Pyruvate => (S)-2-Acetolactate. (S)-2-Acetolactate + CO2 <=> 2 Pyruvate (R00226, EC 2.2.1.6). Catalysed by acetolactate synthase I/II/III large subunit: PCC7418_3486, PCC7418_2706; acetolactate synthase I/III small subunit: PCC7418_3762.
* (S)-2-Acetolactate => (R)-2,3-Dihydroxy-3-methylbutanoate. (R)-2,3-Dihydroxy-3-methylbutanoate + NADP+ <=> (S)-2-Acetolactate + NADPH + H+ (R04439, EC 1.1.1.86). Catalysed by ketol-acid reductoisomerase: PCC7418_0093.
* (R)-2,3-Dihydroxy-3-methylbutanoate => 3-Methyl-2-oxobutanoic acid. (R)-2,3-Dihydroxy-3-methylbutanoate <=> 3-Methyl-2-oxobutanoic acid + H2O (R04441, EC 4.2.1.9). Catalysed by dihydroxy-acid dehydratase: PCC7418_1767.
* Pantetheine => Pantetheine 4'-phosphate. ATP + Pantetheine <=> ADP + Pantetheine 4'-phosphate (R02971, EC 2.7.1.33). Catalysed by type III pantothenate kinase: PCC7418_0377.
* N-((R)-Pantothenoyl)-L-cysteine => (R)-4'-Phosphopantothenoyl-L-cysteine. ATP + N-((R)-Pantothenoyl)-L-cysteine <=> ADP + (R)-4'-Phosphopantothenoyl-L-cysteine (R04391, EC 2.7.1.33). Catalysed by type III pantothenate kinase: PCC7418_0377.

Modules complete in this genome:
* Valine/isoleucine biosynthesis, pyruvate => valine / 2-oxobutanoate => isoleucine (M00019)
* Coenzyme A biosynthesis, pantothenate => CoA (M00120)
